Reactions with no subsystem in unclassified Erysipelotrichaceae (metagenomic species pangenome msp_0949) (part 1 of 2)
Subsystem of Gut microbiome atlas model msp_0949, a genome-scale metabolic model of unclassified Erysipelotrichaceae (metagenomic species pangenome msp_0949). It holds 380 reactions.

1. CoA:NAD+ oxidoreductase, EC 1.8.1.14
   NADH + H+ + CoA-disulfide => NAD + 2 CoA  (cytosol)

2. Triphosphate phosphohydrolase, EC 3.6.1.25, 3.6.1.1
   Phosphate + PPi => H2O + Triphosphate  (cytosol)

3. ATP:polyphosphate phosphotransferase, EC 2.7.4.1
   ADP + H+ + Triphosphate => ATP + PPi  (cytosol)

4. adenylate kinase (Inorganic triphosphate), EC 2.7.4.3
   AMP + H+ + Triphosphate <=> ADP + PPi  (cytosol)

5. Adenosine 3',5'-bisphosphate 3'(2')-phosphohydrolase, EC 3.1.3.7
   H2O + Adenosine 3-5-bisphosphate => Phosphate + AMP + H+  (cytosol)

6. D-Mannitol-1-phosphate:NAD+ 5-oxidoreductase, EC 1.1.1.17
   NAD + D-mannitol-1-phosphate <=> NADH + H+ + D-fructose-6-phosphate  (cytosol)

7. Pyrophosphate:D-fructose-6-phosphate 1-phosphotransferase, EC 2.7.1.90
   PPi + D-fructose-6-phosphate => Phosphate + H+ + D-fructose-1,6-bisphosphate  (cytosol)

8. CTP:D-fructose-6-phosphate 1-phosphotransferase, EC 2.7.1.11
   CTP + D-fructose-6-phosphate => CDP + D-fructose-1,6-bisphosphate  (cytosol)

9. CTP:pyruvate O2-phosphotransferase, EC 2.7.1.40
   Phosphoenolpyruvate + CDP => Pyruvate + CTP  (cytosol)

10. Cystathionine L-homocysteine-lyase (deaminating), EC 4.4.1.8
   H2O + Cystathionine <=> NH3 + Pyruvate + Homocysteine  (cytosol)

11. 2-Acetolactate pyruvate-lyase (carboxylating), EC 2.2.1.6
   TPP + ALCTT <=> Pyruvate + 2-Hydroxyethyl-ThPP  (cytosol)

12. rxn05938, EC 1.2.7.1
   CoA + Pyruvate + Oxidizedferredoxin => CO2 + Acetyl-CoA + H+ + Reducedferredoxin  (cytosol)

13. Acetyl-CoA:chloramphenicol O3-acetyltransferase, EC 2.3.1.28
   Acetyl-CoA + Chloramphenicol => CoA + Chloramphenicol 3-acetate  (cytosol)

14. Acetyl-CoA:2-deoxystreptamine-antibiotic N3'-acetyltransferase, EC 2.3.1.81
   Acetyl-CoA + 2-Deoxystreptamine antibiotic => CoA + N3'-Acetyl-2-deoxystreptamine antibiotic  (cytosol)

15. Acetyl-CoA:carbon-dioxide ligase (ADP-forming), EC 6.4.1.2
   Acetyl-CoA + Carboxybiotin-carboxyl-carrier protein => Malonyl-CoA + Holo-[carboxylase]  (cytosol)

16. Biomass_Bacteria
   54.613 H2O + 59.98 ATP + 0.001787 NAD + 4.5e-05 NADH + 0.000335 NADPH + 0.000112 NADP + 0.000168 CoA + 0.01128 NH3 + 0.000223 FAD + 0.000223 Pyridoxal phosphate + 0.000223 S-Adenosyl-L-methionine + 0.000279 Acetyl-CoA + 0.2557 L-Glutamate + 0.000223 Heme + 0.003008 Mn2+ + 0.5953 Glycine + 0.003008 Zn2+ + 0.4991 L-Alanine + 0.2091 GTP + 0.3334 L-Lysine + 0.2342 L-Aspartate + 0.000223 GSH + 0.00376 Sulfate + 0.2874 L-Arginine + 0.1298 CTP + 0.2557 L-Glutamine + 0.2097 L-Serine + 0.000223 TPP + 0.003008 Cu2+ + 0.1493 L-Methionine + 0.1401 UTP + 0.004512 Ca2+ + 0.05523 L-Tryptophan + 0.18 L-Phenylalanine + 0.134 L-Tyrosine + 3.1e-05 Malonyl-CoA + 9.8e-05 Succinyl-CoA + 0.08899 L-Cysteine + 0.000223 Tetrahydrofolate + 0.004512 Cl- + 0.4378 L-Leucine + 0.02481 dATP + 0.03327 Putrescine + 0.0921 L-Histidine + 0.000223 5-10-Methylenetetrahydrofolate + 0.2148 L-Proline + 0.2342 L-Asparagine + 0.003008 Co2+ + 0.4119 L-Valine + 0.2465 L-Threonine + 0.000223 10-Formyltetrahydrofolate + 0.000223 Chorismate + 0.000223 Riboflavin + 0.02561 dGTP + 0.007519 Mg + 0.006744 Spermidine + 0.2823 L-Isoleucine + 0.000223 5-Methyltetrahydrofolate + 0.02561 dCTP + 0.02481 TTP + 0.000223 Siroheme + 5.5e-05 Bactoprenyl diphosphate + 0.006767 Fe2+ + 0.006767 fe3 + 0.001345 two linked disacharide tripeptide murein units (uncrosslinked, middle of chain) + 0.000605 two disacharide linked murein units, tripeptide crosslinked tetrapeptide (A2pm->D-ala) (middle of chain) + 0.005381 two linked disacharide tetrapeptide murein units (uncrosslinked, middle of chain) + 0.005448 two disacharide linked murein units, tetrapeptide corsslinked tetrapeptide (A2pm->D-ala) (middle of chain) + 0.000673 three disacharide linked murein units (tetrapeptide crosslinked tetrapeptide (A2pm->D-ala) & tetrapeptide corsslinked tetrapeptide (A2pm->D-ala)) (middle of chain) => 59.81 ADP + 58.8062 Phosphate + 0.7498 PPi + 59.81 H+ + Biomass  (cytosol)

17. biotin-carboxyl-carrier-protein:carbon-dioxide ligase (ADP-forming), EC 6.3.4.14
   ATP + H2CO3 + Holo-[carboxylase] <=> ADP + Phosphate + H+ + Carboxybiotin-carboxyl-carrier protein  (cytosol)

18. Spermidine acetyltransferase (N8), EC 2.3.1.57
   Acetyl-CoA + Spermidine => CoA + H+ + N8-Acetylspermidine  (cytosol)

19. Spermidine acetyltransferase (spermine), EC 2.3.1.57
   2 Acetyl-CoA + Spermine => 2 CoA + 2 H+ + N1,N12-Diacetylspermine  (cytosol)

20. acetyl-CoA:phosphinothricin N-acetyltransferase, EC 2.3.1.183
   Acetyl-CoA + Phosphinothricin <=> CoA + N-Acetylphinothricin  (cytosol)

21. L-Glutamate:ferredoxin oxidoreductase (transaminating), EC 1.4.7.1
   2 L-Glutamate + Oxidizedferredoxin <=> 2-Oxoglutarate + L-Glutamine + 2 H+ + Reducedferredoxin  (cytosol)

22. 4-Hydroxy-L-glutamate:2-oxoglutarate aminotransferase, EC 2.6.1.23, 2.6.1.1
   2-Oxoglutarate + 4-Hydroxy-L-glutamate <=> L-Glutamate + 4-Hydroxy-2-oxoglutarate  (cytosol)

23. 10-Formyltetrahydrofolate:L-glutamate ligase (ADP-forming), EC 6.3.2.12, 6.3.2.17
   ATP + L-Glutamate + 10-Formyltetrahydrofolate => ADP + Phosphate + H+ + 10-Formyl-THF-L-glutamate  (cytosol)

24. 10-Formyltetrahydrofolyl L-glutamate:L-glutamate gamma-ligase, EC 6.3.2.17
   ATP + L-Glutamate + 10-Formyl-THF-L-glutamate => ADP + Phosphate + H+ + 10-Formyl-THF-polyglutamate  (cytosol)

25. Aromatic-amino-acid:2-oxoglutarate aminotransferase, EC 2.6.1.57
   L-Glutamate + Aromatic oxo acid => 2-Oxoglutarate + 3 H+ + Aromatic amino acid  (cytosol)

26. 2-oxoglutarate synthase (rev), EC 1.2.7.3
   CO2 + H+ + Succinyl-CoA + Reducedferredoxin <=> CoA + 2-Oxoglutarate + Oxidizedferredoxin  (cytosol)

27. rxn11732, EC 1.1.1.95
   NADH + 2-Oxoglutarate + H+ => NAD + 2-Hydroxyglutarate  (cytosol)

28. Reduced ferredoxin:H+ oxidoreductase, EC 1.12.7.2
   2 Oxidizedferredoxin + H2 => 2 H+ + 2 Reducedferredoxin  (cytosol)

29. 2-oxobutanoate:ferredoxin 2-oxidoreductase (CoA-propionylating), EC 1.2.7.1, 1.2.7.2
   CoA + 2-Oxobutyrate + Oxidizedferredoxin <=> CO2 + H+ + Propionyl-CoA + Reducedferredoxin  (cytosol)

30. 3-(indol-3-yl)pyruvate:ferredoxin oxidoreductase, EC 1.2.7.8
   CO2 + H+ + S-2-(Indol-3-yl)acetyl-CoA + Reducedferredoxin => CoA + Indolepyruvate + Oxidizedferredoxin  (cytosol)

31. Phosphoenolpyruvate:protein-L-histidine N-pros-phosphotransferase, EC 2.7.3.9
   Pyruvate + H+ + Protein N-pros-phosphohistidine => Phosphoenolpyruvate + Protein histidine  (cytosol)

32. UTP:pyruvate O2-phosphotransferase, EC 2.7.1.40
   UDP + Phosphoenolpyruvate => Pyruvate + UTP  (cytosol)

33. PDH2, EC 1.2.7.1
   CoA + Pyruvate + FMN + H+ => CO2 + Acetyl-CoA + FMNH2  (cytosol)

34. TMDSf, EC 2.1.1.45
   5-10-Methylenetetrahydrofolate + dUMP + FMNH2 <=> FMN + Tetrahydrofolate + dTMP  (cytosol)

35. rxn90004, EC 2.7.1.40
   Pyruvate + dCTP <=> Phosphoenolpyruvate + dCDP  (cytosol)

36. ITP:pyruvate O2-phosphotransferase, EC 2.7.1.40
   Phosphoenolpyruvate + IDP => Pyruvate + ITP  (cytosol)

37. rxn90005, EC 2.7.1.40
   Pyruvate + TTP <=> Phosphoenolpyruvate + dTDP  (cytosol)

38. ITP:D-fructose-6-phosphate 1-phosphotransferase, EC 2.7.1.11
   ITP + D-fructose-6-phosphate => IDP + D-fructose-1,6-bisphosphate  (cytosol)

39. adentylate kinase (ITP), EC 2.7.4.3
   AMP + ITP <=> ADP + IDP  (cytosol)

40. ITP:Sedoheptulose 7-phosphate 1-phosphotransferase, EC 2.7.1.11
   ITP + Sedoheptulose7-phosphate => IDP + Sedoheptulose 1,7-bisphosphate  (cytosol)

41. UTP:D-fructose-6-phosphate 1-phosphotransferase, EC 2.7.1.11
   UTP + D-fructose-6-phosphate => UDP + D-fructose-1,6-bisphosphate  (cytosol)

42. UTP:Sedoheptulose 7-phosphate 1-phosphotransferase, EC 2.7.1.11
   UTP + Sedoheptulose7-phosphate => UDP + Sedoheptulose 1,7-bisphosphate  (cytosol)

43. UDP-N-acetylglucosamine diphosphorylase, EC 2.7.7.23
   UTP + N-Acetyl-D-glucosamine1-phosphate <=> PPi + UDP-N-acetyl-D-galactosamine  (cytosol)

44. (S)-2-Aceto-2-hydroxybutanoate pyruvate-lyase (carboxylating), EC 2.2.1.6
   2-Oxobutyrate + 2-Hydroxyethyl-ThPP => TPP + 2-Aceto-2-hydroxybutanoate  (cytosol)

45. D-xylulose-5-phosphate:thiamin diphosphate, EC 2.2.1.1, 2.2.1.3
   TPP + D-Xylulose5-phosphate <=> Glyceraldehyde3-phosphate + 2-(1,2-Dihydroxyethyl)-TPP  (cytosol)

46. D-Sedoheptulose-7-phosphate:thiamin diphosphate, EC 2.2.1.1
   TPP + Sedoheptulose7-phosphate <=> ribose-5-phosphate + 2-(1,2-Dihydroxyethyl)-TPP  (cytosol)

47. CTP:Sedoheptulose 7-phosphate 1-phosphotransferase, EC 2.7.1.11
   CTP + Sedoheptulose7-phosphate => CDP + Sedoheptulose 1,7-bisphosphate  (cytosol)

48. CDP-diacylglycerol synthetase (n-C12:0), EC 2.7.7.41
   CTP + 1,2-didodecanoyl-sn-glycerol 3-phosphate <=> PPi + CDP-1,2-didodecanoylglycerol  (cytosol)

49. CDP-diacylglycerol synthetase (n-C14:0), EC 2.7.7.41
   CTP + 1,2-ditetradecanoyl-sn-glycerol 3-phosphate <=> PPi + CDP-1,2-ditetradecanoylglycerol  (cytosol)

50. CDP-diacylglycerol synthetase (n-C14:1), EC 2.7.7.41
   CTP + 1,2-ditetradec-7-enoyl-sn-glycerol 3-phosphate <=> PPi + CDP-1,2-ditetradec-7-enoylglycerol  (cytosol)

51. CDP-diacylglycerol synthetase (n-C16:0), EC 2.7.7.41
   CTP + 1,2-dihexadecanoyl-sn-glycerol 3-phosphate <=> PPi + CDP-1,2-dihexadecanoylglycerol  (cytosol)

52. CDP-diacylglycerol synthetase (n-C16:1), EC 2.7.7.41
   CTP + 1,2-dihexadec-9-enoyl-sn-glycerol 3-phosphate <=> PPi + CDP-1,2-dihexadec-9-enoylglycerol  (cytosol)

53. CDP-diacylglycerol synthetase (n-C18:0), EC 2.7.7.41
   CTP + 1,2-dioctadecanoyl-sn-glycerol 3-phosphate <=> PPi + CDP-1,2-dioctadecanoylglycerol  (cytosol)

54. CDP-diacylglycerol synthetase (n-C18:1), EC 2.7.7.41
   CTP + 1,2-dioctadec-11-enoyl-sn-glycerol 3-phosphate <=> PPi + CDP-1,2-dioctadec-11-enoylglycerol  (cytosol)

55. ribonucleoside-triphosphate reductase (CTP) (flavodoxin)
   CTP + flavodoxin (reduced) <=> H2O + dCTP + flavodoxin (oxidized)  (cytosol)

56. flavodoxin reductase (NADPH), EC 1.18.1.2
   NADPH + H+ + flavodoxin (oxidized) <=> NADP + flavodoxin (reduced)  (cytosol)

57. ribonucleoside-triphosphate reductase (ATP) (flavodoxin)
   ATP + flavodoxin (reduced) <=> H2O + dATP + flavodoxin (oxidized)  (cytosol)

58. rxn90003, EC 2.7.2.3
   H+ + dATP + 3-Phosphoglycerate <=> dADP + 1,3-Bisphospho-D-glycerate  (cytosol)

59. rxn90002, EC 2.7.2.3
   H+ + 3-Phosphoglycerate + dGTP <=> 1,3-Bisphospho-D-glycerate + dGDP  (cytosol)

60. mevalonate kinase (ctp), EC 2.7.1.36
   CTP + Mevalonic acid => CDP + 5-phosphomevalonate  (cytosol)

61. phosphopantothenate-cysteine ligase, EC 6.3.2.5
   CTP + L-Cysteine + 4-phosphopantothenate => Phosphate + H+ + CDP + (R)-4'-Phosphopantothenoyl-L-cysteine  (cytosol)

62. isoheptadecanoyl-phosphatidate cytidylyltransferase, EC 2.7.7.41
   CTP + 1,2-diisoheptadecanoyl-sn-glycerol 3-phosphate <=> PPi + CDP-1,2-diisoheptadecanoylglycerol  (cytosol)

63. anteisoheptadecanoyl-phosphatidate cytidylyltransferase, EC 2.7.7.41
   CTP + 1,2-dianteisoheptadecanoyl-sn-glycerol 3-phosphate <=> PPi + CDP-1,2-dianteisoheptadecanoylglycerol  (cytosol)

64. isotetradecanoyl-phosphatidate cytidylyltransferase, EC 2.7.7.41
   CTP + 1,2-diisotetradecanoyl-sn-glycerol 3-phosphate <=> PPi + CDP-1,2-diisotetradecanoylglycerol  (cytosol)

65. isopentadecanoyl-phosphatidate cytidylyltransferase, EC 2.7.7.41
   CTP + 1,2-diisopentadecanoyl-sn-glycerol 3-phosphate <=> PPi + CDP-1,2-diisopentadecanoylglycerol  (cytosol)

66. anteisopentadecanoyl-phosphatidate cytidylyltransferase, EC 2.7.7.41
   CTP + 1,2-dianteisopentadecanoyl-sn-glycerol 3-phosphate <=> PPi + CDP-1,2-dianteisopentadecanoylglycerol  (cytosol)

67. isohexadecanoyl-phosphatidate cytidylyltransferase, EC 2.7.7.41
   CTP + 1,2-diisohexadecanoyl-sn-glycerol 3-phosphate <=> PPi + CDP-1,2-diisohexadecanoylglycerol  (cytosol)

68. D-Glucose-6-phosphate ketol-isomerase, EC 5.3.1.9
   D-glucose-6-phosphate <=> D-fructose-6-phosphate  (cytosol)

69. ATP:D-fructose 6-phosphotransferase, EC 2.7.1.1, 2.7.1.4
   ATP + D-Fructose => ADP + D-fructose-6-phosphate  (cytosol)

70. trans-1,2-dihydrobenzene-1,2-diol:NADP+ oxidoreductase, EC 1.3.1.20
   NADP + trans-1,2-Dihydrobenzene-1,2-diol => NADPH + H+ + Catechol  (cytosol)

71. 6-Phospho-beta-D-glucosyl-(1,4)-D-gluxose glucohydrolase, EC 3.2.1.86
   H2O + cellobiose 6-phoshate => D-Glucose + D-glucose-6-phosphate  (cytosol)

72. Amylomaltase (maltohexaose), EC 2.4.1.25
   Maltose + Maltohexaose <=> D-Glucose + Maltoheptaose  (cytosol)

73. Glucokinase, EC 2.7.1.2
   ATP + D-Glucose => ADP + beta-D-Glucose 6-phosphate  (cytosol)

74. beta-glucosidase (methyl-alpha-D-glucoside), EC 3.2.1.21
   H2O + alpha-Methyl-D-glucoside <=> D-Glucose + Methanol  (cytosol)

75. beta-glucosidase, EC 3.2.1.21
   H2O + beta-Methylglucoside <=> D-Glucose + Methanol  (cytosol)

76. Protein-L-glutamate-O4-methyl-ester acylhydrolase, EC 3.1.1.61
   H2O + Protein glutamate methyl ester <=> H+ + Methanol + Protein glutamate  (cytosol)

77. S-Adenosyl-L-methionine:protein-L-glutamate O-methyltransferase, EC 2.1.1.80
   S-Adenosyl-L-methionine + Protein glutamate => S-Adenosyl-homocysteine + Protein glutamate methyl ester  (cytosol)

78. uroporphyrinogen methyltransferase, EC 2.1.1.107
   2 S-Adenosyl-L-methionine + UroporphyrinogenIII <=> 2 S-Adenosyl-homocysteine + 4 H+ + Sirohydrochlorin  (cytosol)

79. sirohydrochlorin ferrochelatase
   Fe2+ + Sirohydrochlorin <=> 2 H+ + Siroheme  (cytosol)

80. Glycerophosphodiester glycerophosphohydrolase, EC 3.1.4.46
   H2O + Glycerophosphodiester => Alcohol + Glycerol-3-phosphate  (cytosol)

81. G3POA_BS, EC 2.3.1.15
   Glycerol-3-phosphate + 0.1 Palmitoyl-CoA + 0.03 strcoa + 0.03 Myristoyl-CoA + 0.07 fa11coa + 0.17 fa12coa + 0.01 fa1coa + 0.2 fa3coa + 0.34 fa4coa + 0.05 fa6coa <=> CoA + 0.01 1ag3p_BS  (cytosol)

82. glycerol-3-phosphate O-acyltransferase, EC 2.3.1.15
   Glycerol-3-phosphate + 0.1 Palmitoyl-CoA + 0.03 strcoa + 0.03 Myristoyl-CoA + 0.07 Iso-C17:0 CoA + 0.17 Anteiso-C17:0 CoA + 0.01 Iso-C14:0 CoA + 0.2 Iso-C15:0 CoA + 0.34 Anteiso-C15:0 CoA + 0.05 Iso-C16:0 CoA <=> CoA + 0.01 1ag3p_BS  (cytosol)

83. glycerol-3-phosphate acyltransferase (C12:0), EC 2.3.1.15
   Glycerol-3-phosphate + Dodecanoyl-ACP => ACP + 1-dodecanoyl-sn-glycerol 3-phosphate  (cytosol)

84. tetradecanoyl-ACP:[acyl-carrier-protein] transferase, EC 2.3.1.1
   CoA + Myristoyl-ACP <=> Myristoyl-CoA + ACP  (cytosol)

85. myristoyl-glycerol-3-phosphate O-acyltransferase, EC 2.3.1.15
   Glycerol-3-phosphate + Myristoyl-CoA => CoA + 1-tetradecanoyl-sn-glycerol 3-phosphate  (cytosol)

86. 1-tetradecanoyl-sn-glycerol 3-phosphate O-acyltransferase (n-C14:0), EC 2.3.1.51
   Myristoyl-ACP + 1-tetradecanoyl-sn-glycerol 3-phosphate => ACP + 1,2-ditetradecanoyl-sn-glycerol 3-phosphate  (cytosol)

87. 1-tetradec-7-enoyl-sn-glycerol 3-phosphate O-acyltransferase (n-C14:1), EC 2.3.1.51
   Tetradecenoyl-ACP + 1-tetradec-7-enoyl-sn-glycerol 3-phosphate <=> ACP + 1,2-ditetradec-7-enoyl-sn-glycerol 3-phosphate  (cytosol)

88. 1-octadec-7-enoyl-sn-glycerol 3-phosphate O-acyltransferase (n-C18:1), EC 2.3.1.51
   Octadecenoyl-ACP + 1-octadec-11-enoyl-sn-glycerol 3-phosphate <=> ACP + 1,2-dioctadec-11-enoyl-sn-glycerol 3-phosphate  (cytosol)

89. glycerol-3-phosphate acyltransferase (C14:1), EC 2.3.1.15
   Glycerol-3-phosphate + Tetradecenoyl-ACP <=> ACP + 1-tetradec-7-enoyl-sn-glycerol 3-phosphate  (cytosol)

90. glycerol-3-phosphate acyltransferase (C18:1), EC 2.3.1.15
   Glycerol-3-phosphate + Octadecenoyl-ACP <=> ACP + 1-octadec-11-enoyl-sn-glycerol 3-phosphate  (cytosol)

91. Lysophospholipase L1 (2-acylglycerophosphotidate, n-C18:1) (periplasm), EC 3.1.1.5
   H2O + 1-octadec-11-enoyl-sn-glycerol 3-phosphate => H+ + Glycerol-3-phosphate + octadecenoate  (cytosol)

92. glycerol-3-phosphate acyltransferase (C14:0), EC 2.3.1.15
   Glycerol-3-phosphate + Myristoyl-ACP => ACP + 1-tetradecanoyl-sn-glycerol 3-phosphate  (cytosol)

93. Lysophospholipase L1 (2-acylglycerophosphotidate, n-C14:0) (periplasm), EC 3.1.1.5
   H2O + 1-tetradecanoyl-sn-glycerol 3-phosphate => H+ + Glycerol-3-phosphate + Myristic acid  (cytosol)

94. glycerol-3-phosphate acyltransferase (C16:0), EC 2.3.1.15
   Glycerol-3-phosphate + Palmitoyl-ACP => ACP + 1-hexadecanoyl-sn-glycerol 3-phosphate  (cytosol)

95. 1-hexadecanoyl-sn-glycerol 3-phosphate O-acyltransferase (n-C16:0), EC 2.3.1.51
   Palmitoyl-ACP + 1-hexadecanoyl-sn-glycerol 3-phosphate => ACP + 1,2-dihexadecanoyl-sn-glycerol 3-phosphate  (cytosol)

96. Lysophospholipase L1 (2-acylglycerophosphotidate, n-C16:0) (periplasm), EC 3.1.1.5
   H2O + 1-hexadecanoyl-sn-glycerol 3-phosphate => H+ + Glycerol-3-phosphate + Palmitate  (cytosol)

97. glycerol-3-phosphate acyltransferase (C16:1), EC 2.3.1.15
   Glycerol-3-phosphate + Hexadecenoyl-ACP => ACP + 1-hexadec-9-enoyl-sn-glycerol 3-phosphate  (cytosol)

98. 1-hexadec-7-enoyl-sn-glycerol 3-phosphate O-acyltransferase (n-C16:1), EC 2.3.1.51
   Hexadecenoyl-ACP + 1-hexadec-9-enoyl-sn-glycerol 3-phosphate => ACP + 1,2-dihexadec-9-enoyl-sn-glycerol 3-phosphate  (cytosol)

99. Lysophospholipase L1 (2-acylglycerophosphotidate, n-C16:1) (periplasm), EC 3.1.1.5
   H2O + 1-hexadec-9-enoyl-sn-glycerol 3-phosphate => H+ + Glycerol-3-phosphate + hexadecenoate  (cytosol)

100. glycerol-3-phosphate acyltransferase (C18:0), EC 2.3.1.15
   Glycerol-3-phosphate + Octadecanoyl-ACP => ACP + 1-octadecanoyl-sn-glycerol 3-phosphate  (cytosol)

101. 1-octadecanoyl-sn-glycerol 3-phosphate O-acyltransferase (n-C18:0), EC 2.3.1.51
   Octadecanoyl-ACP + 1-octadecanoyl-sn-glycerol 3-phosphate => ACP + 1,2-dioctadecanoyl-sn-glycerol 3-phosphate  (cytosol)

102. Lysophospholipase L1 (2-acylglycerophosphotidate, n-C18:0) (periplasm), EC 3.1.1.5
   H2O + 1-octadecanoyl-sn-glycerol 3-phosphate => H+ + Glycerol-3-phosphate + ocdca  (cytosol)

103. palmitoyl-glycerol-3-phosphate O-acyltransferase, EC 2.3.1.15
   Glycerol-3-phosphate + Palmitoyl-CoA => CoA + 1-hexadecanoyl-sn-glycerol 3-phosphate  (cytosol)

104. palmitoyl-1-acylglycerol-3-phosphate O-acyltransferase, EC 2.3.1.51
   Palmitoyl-CoA + 1-hexadecanoyl-sn-glycerol 3-phosphate => CoA + 1,2-dihexadecanoyl-sn-glycerol 3-phosphate  (cytosol)

105. isoheptadecanoyl-glycerol-3-phosphate O-acyltransferase, EC 2.3.1.15
   Glycerol-3-phosphate + fa11coa => CoA + 1-isoheptadecanoyl-sn-glycerol 3-phosphate  (cytosol)

106. isoheptadecanoyl-1-acylglycerol-3-phosphate O-acyltransferase, EC 2.3.1.51
   fa11coa + 1-isoheptadecanoyl-sn-glycerol 3-phosphate => CoA + 1,2-diisoheptadecanoyl-sn-glycerol 3-phosphate  (cytosol)

107. anteisoheptadecanoyl-glycerol-3-phosphate O-acyltransferase, EC 2.3.1.15
   Glycerol-3-phosphate + fa12coa => CoA + 1-anteisoheptadecanoyl-sn-glycerol 3-phosphate  (cytosol)

108. anteisoheptadecanoyl-1-acylglycerol-3-phosphate O-acyltransferase, EC 2.3.1.51
   fa12coa + 1-anteisoheptadecanoyl-sn-glycerol 3-phosphate => CoA + 1,2-dianteisoheptadecanoyl-sn-glycerol 3-phosphate  (cytosol)

109. isotetradecanoyl-glycerol-3-phosphate O-acyltransferase, EC 2.3.1.15
   Glycerol-3-phosphate + fa1coa => CoA + 1-isotetradecanoyl-sn-glycerol 3-phosphate  (cytosol)

110. isotetradecanoyl-1-acylglycerol-3-phosphate O-acyltransferase, EC 2.3.1.51
   fa1coa + 1-isotetradecanoyl-sn-glycerol 3-phosphate => CoA + 1,2-diisotetradecanoyl-sn-glycerol 3-phosphate  (cytosol)

111. isopentadecanoyl-glycerol-3-phosphate O-acyltransferase, EC 2.3.1.15
   Glycerol-3-phosphate + fa3coa => CoA + 1-isopentadecanoyl-sn-glycerol 3-phosphate  (cytosol)

112. isopentadecanoyl-1-acylglycerol-3-phosphate O-acyltransferase, EC 2.3.1.51
   fa3coa + 1-isopentadecanoyl-sn-glycerol 3-phosphate => CoA + 1,2-diisopentadecanoyl-sn-glycerol 3-phosphate  (cytosol)

113. anteisopentadecanoyl-glycerol-3-phosphate O-acyltransferase, EC 2.3.1.15
   Glycerol-3-phosphate + fa4coa => CoA + 1-anteisopentadecanoyl-sn-glycerol 3-phosphate  (cytosol)

114. anteisopentadecanoyl-1-acylglycerol-3-phosphate O-acyltransferase, EC 2.3.1.51
   fa4coa + 1-anteisopentadecanoyl-sn-glycerol 3-phosphate => CoA + 1,2-dianteisopentadecanoyl-sn-glycerol 3-phosphate  (cytosol)

115. isohexadecanoyl-glycerol-3-phosphate O-acyltransferase, EC 2.3.1.15
   Glycerol-3-phosphate + fa6coa => CoA + 1-isohexadecanoyl-sn-glycerol 3-phosphate  (cytosol)

116. isohexadecanoyl-1-acylglycerol-3-phosphate O-acyltransferase, EC 2.3.1.51
   fa6coa + 1-isohexadecanoyl-sn-glycerol 3-phosphate => CoA + 1,2-diisohexadecanoyl-sn-glycerol 3-phosphate  (cytosol)

117. fatty-acid-CoA ligase (octadecanoate transport via vectoral Co-A coupling), EC 6.2.1.3
   ATP + CoA + H+ + ocdca => PPi + AMP + strcoa  (cytosol)

118. stearoyl-1-acylglycerol-3-phosphate O-acyltransferase, EC 2.3.1.51
   strcoa + 1-octadecanoyl-sn-glycerol 3-phosphate => CoA + 1,2-dioctadecanoyl-sn-glycerol 3-phosphate  (cytosol)

119. fatty-acid-CoA ligase (hexadecenoate transport via vectoral Co-A coupling), EC 6.2.1.3
   ATP + CoA + H+ + hexadecenoate => PPi + AMP + Hexadecenoyl-CoA  (cytosol)

120. myristoyl-1-acylglycerol-3-phosphate O-acyltransferase, EC 2.3.1.51
   Myristoyl-CoA + 1-tetradecanoyl-sn-glycerol 3-phosphate => CoA + 1,2-ditetradecanoyl-sn-glycerol 3-phosphate  (cytosol)

121. fatty-acid-CoA ligase (octadecenoate transport via vectoral Co-A coupling), EC 6.2.1.3
   ATP + CoA + H+ + octadecenoate => PPi + AMP + Octadecenoyl-CoA  (cytosol)

122. Lysophospholipase L1 (2-acylglycerophosphotidate, n-C14:1) (periplasm), EC 3.1.1.5
   H2O + 1-tetradec-7-enoyl-sn-glycerol 3-phosphate => H+ + Glycerol-3-phosphate + tetradecenoate  (cytosol)

123. fatty-acid-CoA ligase (tetradecenoate transport via vectoral Co-A coupling), EC 6.2.1.3
   ATP + CoA + H+ + tetradecenoate => PPi + AMP + Tetradecenoyl-CoA  (cytosol)

124. 1-tetradecanoyl-sn-glycerol 3-phosphate O-acyltransferase (n-C12:0), EC 2.3.1.51
   Dodecanoyl-ACP + 1-dodecanoyl-sn-glycerol 3-phosphate => ACP + 1,2-didodecanoyl-sn-glycerol 3-phosphate  (cytosol)

125. Lysophospholipase L1 (2-acylglycerophosphotidate, n-C12:0) (periplasm), EC 3.1.1.5
   H2O + 1-dodecanoyl-sn-glycerol 3-phosphate => H+ + Glycerol-3-phosphate + ddca  (cytosol)

126. fatty-acid-CoA ligase (dodecanoate transport via vectoral Co-A coupling), EC 6.2.1.3
   ATP + CoA + H+ + ddca => PPi + AMP + Lauroyl-CoA  (cytosol)

127. sn-Glycero-3-phospho-1-inositol glycerophosphohydrolase, EC 3.1.4.44, 3.1.4.46
   H2O + sn-glycero-3-Phospho-1-inositol => Glycerol-3-phosphate + L-Inositol  (cytosol)

128. S-(5-deoxy-D-ribos-5-yl)-L-homocysteine homocysteine-lyase, EC 4.4.1.21
   H2O + S-Ribosylhomocysteine => D-Ribose + Homocysteine  (cytosol)

129. N-D-ribosylpurine ribohydrolase, EC 3.2.2.1
   H2O + Nebularine <=> D-Ribose + Purine  (cytosol)

130. Purine nucleoside:orthophosphate ribosyltransferase, EC 2.4.2.1
   Phosphate + H+ + Nebularine <=> Purine + Ribose 1-phosphate  (cytosol)

131. Pyrimidine-nucleoside:orthophosphate alpha-D-ribosyltransferase, EC 2.4.2.2
   Phosphate + N-D-Ribosylpyrimidine <=> Pyrimidine + Ribose 1-phosphate  (cytosol)

132. citrate hydro-lyase, EC 4.2.1.3
   Citrate <=> Isocitrate  (cytosol)

133. Lactose 6-phosphate galactohydrolase, EC 3.2.1.23
   H2O + Lactose-6-phosphate => Phosphate + H+ + LACT  (cytosol)

134. Lactose galactohydrolase, EC 3.2.1.108, 3.2.1.23
   H2O + LACT => D-Glucose + Galactose  (cytosol)

135. D-Galactose:oxygen 6-oxidoreductase, EC 1.1.3.9
   O2 + Galactose => H2O2 + D-galacto-Hexodialdose  (cytosol)

136. aldose-1-epimerase, EC 5.1.3.3
   beta D-Galactose <=> Galactose  (cytosol)

137. butanoate:NAD+ delta2-oxidoreductase, EC 1.3.1.31
   NADH + H+ + 2-Butenoate => NAD + Butyrate  (cytosol)

138. Dihydrolipoamide:NAD+ oxidoreductase, EC 1.8.1.4
   NAD + Dihydrolipoamide <=> NADH + H+ + Lipoamide  (cytosol)

139. NTP phosphohydrolase, EC 3.6.1.15
   H2O + NTP => Phosphate + H+ + NDP  (cytosol)

140. Shikimate:NADP+ 5-oxidoreductase, EC 1.1.1.25
   NADPH + H+ + 5-Dehydroshikimate => NADP + Shikimate  (cytosol)

141. 2-Acyl-sn-glycero-3-phosphocholine acylhydrolase, EC 3.1.1.5
   H2O + 3-Lysolecithin => Carboxylic acid + H+ + Glycerophosphocholine  (cytosol)

142. (R)-10-Hydroxystearate 10-hydro-lyase, EC 4.2.1.53
   H2O + Oleate => (R)-10-Hydroxystearate  (cytosol)

143. 2-Acetolactate methylmutase, EC 5.4.99.3, 1.1.1.86
   2-Oxo-3-hydroxyisovalerate => ALCTT  (cytosol)

144. Galactosylglycerol galactohydrolase, EC 3.2.1.23
   H2O + Galactosylglycerol => Glycerol + Galactose  (cytosol)

145. N-Acetylmuramoyl-Ala amidohydrolase, EC 3.5.1.28
   H2O + N-Acetylmuramoyl-Ala <=> L-Alanine + N-Acetyl-D-muramoate  (cytosol)

146. N-Acetylmuramoyl-Ala amidohydrolase, EC 3.5.1.28
   H2O + N-Acetylmuramoyl-Ala <=> L-Alanine + N-Acetylmuramate  (cytosol)

147. Trihexosylceramide N-acetylhexosaminohydrolase, EC 3.2.1.52
   H2O + Globoside => N-Acetyl-D-chondrosamine + Trihexosylceramide  (cytosol)

148. 3-Phospho-D-erythronate hydro-lyase, EC 4.2.1.11
   3-Phospho-D-erythronate <=> H2O + Phosphoenol-4-deoxy-3-tetrulosonate  (cytosol)

149. (S)-4-Amino-5-oxopentanoate:NADP+ 5-oxidoreductase, EC 1.2.1.41
   NADP + Phosphate + L-Glutamate1-semialdehyde <=> NADPH + L-Glutamyl 1-phosphate  (cytosol)

150. Glycodeoxycholate amidohydrolase, EC 3.5.1.24
   H2O + Glycodeoxycholate <=> Glycine + Deoxycholate  (cytosol)

151. thiazole phosphate synthesis (xylulose 5-phosphate), yeast-specific
   Glycine + H+ + L-Cysteine + D-Xylulose5-phosphate + O-Acetyl-L-homoserine => 3 H2O + CO2 + NH3 + Pyruvate + Acetate + GABA + 4-Methyl-5--2-phosphoethyl-thiazole  (cytosol)

152. Taurodeoxycholate amidohydrolase, EC 3.5.1.24
   H2O + Taurodeoxycholate <=> Taurine + Deoxycholate  (cytosol)

153. 1-(1-Alkenyl)-sn-glycero-3-phosphocholine acylhydrolase, EC 3.1.1.5
   H2O + 1-Alkenylglycerophosphocholine => H+ + Glycerophosphocholine + Alkenate  (cytosol)

154. ATP:L-methione S-adenosyltransferase, EC 2.5.1.6
   H2O + ATP + Selenomethionine <=> Phosphate + PPi + Se-Adenosylselenomethionine  (cytosol)

155. rxn03282, EC 1.1.1.1
   NAD + 5beta-Cholestane-3alpha,7alpha,26-triol <=> NADH + H+ + 3alpha,7alpha-Dihydroxy-5beta-cholestan-26-al  (cytosol)

156. ATP:adenylylsulfate 3'-phosphotransferase, EC 2.7.1.25
   ATP + Adenylylselenate <=> ADP + H+ + 3'-Phosphoadenylylselenate  (cytosol)

157. Selenocystathionine Lysteine-lyase (deaminating), EC 4.4.1.1
   H2O + Selenocystathionine <=> NH3 + 2-Oxobutyrate + Selenocysteine  (cytosol)

158. Undecaprenyl-diphospho-N-acetylmuramoyl-(N-acetylglucosamine)-, EC 6.3.1.2
   ATP + NH3 + Undecaprenyl-diphospho-N-acetylmuramoyl--N-acetylglucosamine-L-ala-D-glu-meso-2-6-diaminopimeloyl-D-ala-D-ala => ADP + Phosphate + H+ + Undecaprenyl-diphospho-N-acetylmuramoyl-(N-acetylglucosamine)-L-alanyl-D-glutaminyl-meso-2,6-diaminopimeloyl-D-alanyl-D-alanine  (cytosol)

159. L-Alanyl-tRNA:UDP-N-acetylmuramoyl-L-alanyl-D-glutamyl-L-lysyl-D-, EC 2.3.2.10
   Undecaprenyl-diphospho-N-acetylmuramoyl-(N-acetylglucosamine)-L-alanyl-D-glutaminyl-meso-2,6-diaminopimeloyl-D-alanyl-D-alanine + 5 Glycyl-tRNA(Gly) => 5 H+ + Undecaprenyl-diphospho-N-acetylmuramoyl-(N-acetylglucosamine)-L- alanyl-D-glutaminyl-meso-2,6-diaminopimeloyl-(glycyl)5-D-alanyl-D- alanine + 5 tRNA(Gly)  (cytosol)

160. L-Alanyl-tRNA:UDP-N-acetylmuramoyl-L-alanyl-D-glutamyl-L-lysyl-D-, EC 2.3.2.10
   4 H+ + Undecaprenyl-diphospho-N-acetylmuramoyl-(N-acetylglucosamine)-L- alanyl-D-isoglutaminyl-L-lysyl-(glycyl)5-D-alanyl-D-alanine + 5 tRNA(Gly) => Undecaprenyl-diphospho-N-acetylmuramoyl-(N-acetylglucosamine)-L-alanyl-D-isoglutaminyl-L-lysyl-D-alanyl-D-alanine + 5 Glycyl-tRNA(Gly)  (cytosol)

161. L-Alanyl-tRNA:UDP-N-acetylmuramoyl-L-alanyl-D-glutamyl-L-lysyl-D-, EC 2.3.2.10
   Undecaprenyl-diphospho-N-acetylmuramoyl-(N-acetylglucosamine)-L-alanyl-D-glutaminyl-L-lysyl-D-alanyl-D-alanine + 5 Glycyl-tRNA(Gly) => 5 H+ + Undecaprenyl-diphospho-N-acetylmuramoyl-(N-acetylglucosamine)-L- alanyl-D-glutaminyl-L-lysyl-(glycyl)5-D-alanyl-D-alanine + 5 tRNA(Gly)  (cytosol)

162. Gal-beta1->3GalNAc-beta1->4Gal-beta1->4Glc-beta1->1'Cer, EC 3.2.1.23
   H2O + GA1 => Galactose + GA2  (cytosol)

163. beta-D-Galactosyl-1,4-beta-D-glucosylceramide, EC 3.2.1.52
   H2O + GA2 => N-Acetyl-D-chondrosamine + LacCer  (cytosol)

164. Acylneuraminyl hydrolase, EC 3.2.1.18
   H2O + GQ1 => Neu5Ac + GT1b  (cytosol)

165. rxn03467, EC 3.2.1.18
   H2O + GT1b => Neu5Ac + GD1b  (cytosol)

166. rxn03548, EC 1.1.1.1
   trans-3-Chloro-2-propene-1-ol => 2 H+ + 3-Chloroallyl aldehyde  (cytosol)

167. rxn03549, EC 1.1.1.1
   cis-3-Chloro-2-propene-1-ol => 2 H+ + 3-Chloroallyl aldehyde  (cytosol)

168. 2-Hydroxy-5-methyl-cis,cis-muconic semialdehyde formylhydrolase, EC 3.7.1.9
   H2O + 2-Hydroxy-5-methyl-cis,cis-muconic semialdehyde => Formate + H+ + 2-Oxohex-trans-4-enoate  (cytosol)

169. Formyl-L-methionyl peptide amidohydrolase, EC 3.5.1.88
   H2O + Formyl-L-methionyl peptide <=> Formate + H+ + Methionyl peptide  (cytosol)

170. trans-hexaprenyltranstransferase, EC 2.5.1.30
   Isopentenyldiphosphate + all-trans-Hexaprenyl diphosphate => PPi + all-trans-Heptaprenyl diphosphate  (cytosol)

171. (R)-2-Hydroxyacid:NADP+ oxidoreductase, EC 1.1.1.272
   NADP + (S)-3-Sulfolactate <=> NADPH + H+ + 3-Sulfopyruvate  (cytosol)

172. nitric oxide, NAD(P)H2:oxygen oxidoreductase, EC 1.14.12.17
   NADH + 2 O2 + 2 NO => NAD + H+ + 2 Nitrate  (cytosol)

173. nitric oxide, NADPH2:oxygen oxidoreductase, EC 1.14.12.17
   NADPH + 2 O2 + 2 NO => NADP + H+ + 2 Nitrate  (cytosol)

174. L-iditol:NAD+ 2-oxidoreductase, EC 1.1.1.14
   NADH + H+ + L-Sorbose => NAD + L-Iditol  (cytosol)

175. CoA:NADP+ oxidoreductase, EC 1.8.1.14
   NADPH + H+ + CoA-disulfide => NADP + 2 CoA  (cytosol)

176. di-trans,poly-cis-decaprenyl-diphosphate:isopentenyl-diphosphate, EC 2.5.1.31
   Isopentenyldiphosphate + all trans Decaprenyl diphosphate => PPi + Bactoprenyl diphosphate  (cytosol)

177. murein polymerizing transglycosylase 2 (three linked units)
   Undecaprenyl-diphospho-N-acetylmuramoyl--N-acetylglucosamine-L-ala-D-glu-meso-2-6-diaminopimeloyl-D-ala-D-ala + two linked disacharide pentapeptide murein units (uncrosslinked, middle of chain) <=> Bactoprenyl diphosphate + three linked disacharide pentapeptide murein units (uncrosslinked, middle of chain)  (cytosol)

178. murein crosslinking transpeptidase 1A:(A2pm->D-ala) (periplasm)
   three linked disacharide pentapeptide murein units (uncrosslinked, middle of chain) <=> 2 D-Alanine + three disacharide linked murein units (pentapeptide crosslinked tetrapeptide (A2pm->D-ala) tetrapeptide corsslinked tetrapeptide (A2pm->D-ala)) (middle of chain)  (cytosol)

179. murein D,D-carboxypeptidase (murein5px4p) (periplasm), EC 3.4.16.4
   H2O + two disacharide linked murein units, pentapeptide crosslinked tetrapeptide (A2pm->D-ala) (middle of chain) <=> D-Alanine + two disacharide linked murein units, tetrapeptide corsslinked tetrapeptide (A2pm->D-ala) (middle of chain)  (cytosol)

180. murein D,D-carboxypeptidase (murein5px4px4p) (periplasm), EC 3.4.16.4
   H2O + three disacharide linked murein units (pentapeptide crosslinked tetrapeptide (A2pm->D-ala) tetrapeptide corsslinked tetrapeptide (A2pm->D-ala)) (middle of chain) <=> D-Alanine + three disacharide linked murein units (tetrapeptide crosslinked tetrapeptide (A2pm->D-ala) & tetrapeptide corsslinked tetrapeptide (A2pm->D-ala)) (middle of chain)  (cytosol)

181. murein D,D-carboxypeptidase (murein5p5p) (periplasm), EC 3.4.16.4
   H2O + two linked disacharide pentapeptide murein units (uncrosslinked, middle of chain) <=> D-Alanine + two linked disacharide pentapeptide and tetrapeptide murein units (uncrosslinked, middle of chain)  (cytosol)

182. murein D,D-carboxypeptidase (murein5p4p) (periplasm), EC 3.4.16.4
   H2O + two linked disacharide pentapeptide and tetrapeptide murein units (uncrosslinked, middle of chain) <=> D-Alanine + two linked disacharide tetrapeptide murein units (uncrosslinked, middle of chain)  (cytosol)

183. murein D,D-carboxypeptidase (murein5p3p) (periplasm), EC 3.4.16.4
   H2O + two linked disacharide pentapeptide and tripeptide murein units (uncrosslinked, middle of chain) <=> D-Alanine + two linked disacharide tetrapeptide and tripeptide murein units (uncrosslinked, middle of chain)  (cytosol)

184. murein L,D-carboxypeptidase (murein4p3p) (periplasm), EC 3.4.17.13
   H2O + two linked disacharide tetrapeptide and tripeptide murein units (uncrosslinked, middle of chain) <=> D-Alanine + two linked disacharide tripeptide murein units (uncrosslinked, middle of chain)  (cytosol)

185. D-alanine-poly(phosphoribitol) ligase, EC 6.1.1.13
   45 ATP + 45 D-Alanine + Prenol-45n teichoic acid => 45 PPi + 45 AMP + Prenol-45n teichoic acid-alanine substituted  (cytosol)

186. Teichoic acid (D-alanine substituted) export, EC 3.6.3.40
   Prenol-45n teichoic acid-alanine substituted + Peptidoglycan polymer (n-1 subunits) => Undecaprenylphosphate + glycerol teichoic acid (n=45), linked, D-ala substituted  (cytosol)